FoF1-type ATP synthase in Lawsonia intracellularis N343

Genome GCF_000331715.1 (Thermodesulfobacteriota); 9 of 12 orthologous groups present.

- AtpA, FoF1-type ATP synthase, alpha subunit (COG0056; EC 7.1.2.2): LAW_RS02205 (WP_011526486.1, 506 aa)
  ATP + H2O + 4 H(+)(in) = ADP + phosphate + 5 H(+)(out)
- AtpD, FoF1-type ATP synthase, beta subunit (COG0055; EC 7.1.2.2): LAW_RS02215 (WP_011526488.1, 471 aa)
  ATP + H2O + 4 H(+)(in) = ADP + phosphate + 5 H(+)(out)
- AtpG, FoF1-type ATP synthase, gamma subunit (COG0224; EC 7.1.2.2): LAW_RS02210 (WP_011526487.1, 289 aa)
  ATP + H2O + 4 H(+)(in) = ADP + phosphate + 5 H(+)(out)
- AtpH, FoF1-type ATP synthase, delta subunit (COG0712; EC 7.1.2.2): LAW_RS02200 (WP_011526485.1, 188 aa)
  ATP + H2O + 4 H(+)(in) = ADP + phosphate + 5 H(+)(out)
- AtpC, FoF1-type ATP synthase, epsilon subunit (COG0355; EC 7.1.2.2): LAW_RS02220 (WP_011526489.1, 133 aa)
  ATP + H2O + 4 H(+)(in) = ADP + phosphate + 5 H(+)(out)
- AtpB, FoF1-type ATP synthase, membrane subunit a (COG0356; EC 7.1.2.2): LAW_RS05790 (WP_011527140.1, 233 aa)
  ATP + H2O + 4 H(+)(in) = ADP + phosphate + 5 H(+)(out)
- AtpF, FoF1-type ATP synthase, membrane subunit b or b' (COG0711; EC 7.1.2.2): LAW_RS02190 (WP_011526483.1, 140 aa), LAW_RS02195 (WP_015353730.1, 191 aa)
  ATP + H2O + 4 H(+)(in) = ADP + phosphate + 5 H(+)(out)
- AtpE, FoF1-type ATP synthase, membrane subunit c/Archaeal/vacuolar-type H+-ATPase, subunit K (COG0636; EC 7.1.2.2): LAW_RS05795 (WP_011527141.1, 115 aa)
  ATP + H2O + 4 H(+)(in) = ADP + phosphate + 5 H(+)(out)
- AtpZ, FoF1-type ATP synthase AtpZ/Atp1/AtpQ subunit, putative Ca2+/Mg2+ transporter (COG5336; EC 7.1.2.2): LAW_RS05780 (WP_081475775.1, 84 aa)
  ATP + H2O + 4 H(+)(in) = ADP + phosphate + 5 H(+)(out)
Not found in this genome: AtpI (COG3312), Atp1 (COG5756), AtpR (COG5757)
